AGORA2 Prevotella bryantii B14: Tyrosine metabolism
Organism: Prevotella bryantii B14
5 reactions and 10 genes.
Reactions are grouped by the subsystem they have in other AGORA2 strains.

1. Arogenate dehydrogenase (NAD+) (L_AROND), EC 1.3.1.43
   L-Arogenate + NAD+ <=> CO2 + NADH + L-tyrosine  (cytoplasm)
   Genes: 752555.5.2414_24.peg

2. 2-iminoacetate synthase (2IMZS)
   S-Adenosyl-L-methionine + NADPH + L-tyrosine <=> 5-Deoxyadenosine + H+ + Iminoglycine + L-methionine + NADP+ + p-Cresol  (cytoplasm)
   Genes: 752555.5.415.peg

3. Tyrosine Transaminase (TYRTA), EC 2.6.1.1, 2.6.1.5, 2.6.1.57, 2.6.1.9
   2-Oxoglutarate + L-tyrosine <=> 3-(4-hydroxyphenyl)pyruvate + L-glutamate  (cytoplasm)
   Genes: 752555.5.2203_21.peg or 752555.5.2227_20.peg or 752555.5.2412_16_21.peg or 752555.5.2412_16_21.peg or 752555.5.2646_21.peg or 752555.5.2742_21.peg or 752555.5.305_20.peg or 752555.5.945_21.peg

4. prephenate dehydrogenase (PPND), EC 1.3.1.12
   NAD+ + Prephenate => 3-(4-hydroxyphenyl)pyruvate + CO2 + NADH  (cytoplasm)
   Genes: 752555.5.2414_24.peg

5. PrephenateNADP+ oxidoreductase(decarboxylating) (PPND2), EC 1.3.1.13
   NADP+ + Prephenate => 3-(4-hydroxyphenyl)pyruvate + CO2 + NADPH  (cytoplasm)
   Genes: g.3220.peg.1256